Organism: Lactuca sativa
Source: MapMan bin assignment (PLAZA 5.0)

Genes assigned to this bin (2):
- Lsat_1_v5_gn_6_55221
- Lsat_1_v5_gn_9_108800

MapMan bin: Protein biosynthesis > ribosome biogenesis > large ribosomal subunit (LSU) > LSU processome > pre-60S ribosomal subunit nuclear export > export factor (NMD3)
Identifier: 17.1.2.2.2.5
Parent bin: Protein biosynthesis > ribosome biogenesis > large ribosomal subunit (LSU) > LSU processome > pre-60S ribosomal subunit nuclear export
